Siroheme biosynthesis in Thermoanaerobacter pseudethanolicus ATCC 33223

Class: Porphyrin-containing compound metabolism. Proteins placed by automatic annotation (unreviewed entries).

Sub-pathway: sirohydrochlorin from precorrin-2
Step 1 of 1: precorrin-2 dehydrogenase (EC 1.3.1.76). Genes: hemL (Teth39_1888, B0KCR4)
  precorrin-2 + NAD(+) = sirohydrochlorin + NADH + 2 H(+) [RHEA:15613]
